Organism: Olleya namhaensis. Proteins placed by automatic annotation (unreviewed entries).

Sub-pathway: protein N(6)-(lipoyl)lysine from octanoyl-[acyl-carrier-protein]
Step 1 of 2: lipoyl(octanoyl) transferase (EC 2.3.1.181). Genes: lipB (SAMN05443431_1155, A0A1I3T8U1)
  octanoyl-[ACP] + L-lysyl-[protein] = N(6)-octanoyl-L-lysyl-[protein] + holo-[ACP] + H(+) [RHEA:17665]
Step 2 of 2: lipoyl synthase (EC 2.8.1.8). Genes: lipA (SAMN05443431_10276, A0A1I3KQQ2)
  [[Fe-S] cluster scaffold protein carrying a second [4Fe-4S](2+) cluster] + N(6)-octanoyl-L-lysyl-[protein] + 2 oxidized [2Fe-2S]-[ferredoxin] + 2 S-adenosyl-L-methionine + 4 H(+) = [[Fe-S] cluster scaffold protein] + N(6)-[(R)-dihydrolipoyl]-L-lysyl-[protein] + 4 Fe(3+) + 2 hydrogen sulfide + 2 5'-deoxyadenosine + 2 L-methionine + 2 reduced [2Fe-2S]-[ferredoxin] [RHEA:16585]

Pathway: protein lipoylation via endogenous pathway (protein modification) in Olleya namhaensis.
